A KEGG organism pathway
Organism: Loigolactobacillus backii (Prokaryotes > Bacteria > Bacilli > Loigolactobacillus)
Genes are placed on KEGG's reference pathway by orthology. The organism may not use every step.

[Reaction sequence 1 (genes listed for only part of it)]
1) GTP => Formamidopyrimidine nucleoside triphosphate. GTP + H2O <=> Formamidopyrimidine nucleoside triphosphate (R00428, EC 3.5.4.16). Catalysed by GTP cyclohydrolase IA: AYR52_12720.
2) Formamidopyrimidine nucleoside triphosphate => 2,5-Diaminopyrimidine nucleoside triphosphate. Formamidopyrimidine nucleoside triphosphate + H2O <=> 2,5-Diaminopyrimidine nucleoside triphosphate + Formate (R05046, EC 3.5.4.16). Catalysed by GTP cyclohydrolase IA: AYR52_12720.
3) 2,5-Diaminopyrimidine nucleoside triphosphate <=> 2,5-Diamino-6-(5'-triphosphoryl-3',4'-trihydroxy-2'-oxopentyl)-amino-4-oxopyrimidine (R05048, EC 3.5.4.16). Catalysed by GTP cyclohydrolase IA: AYR52_12720.
4) 2,5-Diamino-6-(5'-triphosphoryl-3',4'-trihydroxy-2'-oxopentyl)-amino-4-oxopyrimidine => 7,8-Dihydroneopterin 3'-triphosphate. 7,8-Dihydroneopterin 3'-triphosphate + H2O <=> 2,5-Diamino-6-(5'-triphosphoryl-3',4'-trihydroxy-2'-oxopentyl)-amino-4-oxopyrimidine (R04639, EC 3.5.4.16). Catalysed by GTP cyclohydrolase IA: AYR52_12720.
5) 7,8-Dihydroneopterin 3'-triphosphate => Dihydroneopterin phosphate. Reaction R04638. No gene is listed for this step.
6) Dihydroneopterin phosphate => 7,8-Dihydroneopterin. Reaction R04621. No gene is listed for this step.
7) 7,8-Dihydroneopterin => 6-(Hydroxymethyl)-7,8-dihydropterin. 7,8-Dihydroneopterin <=> Glycolaldehyde + 6-(Hydroxymethyl)-7,8-dihydropterin (R03504, EC 4.1.2.25). Catalysed by 7,8-dihydroneopterin aldolase/epimerase/oxygenase: AYR52_02365.
8) 6-(Hydroxymethyl)-7,8-dihydropterin => 6-Hydroxymethyl-7,8-dihydropterin diphosphate. ATP + 6-(Hydroxymethyl)-7,8-dihydropterin <=> AMP + 6-Hydroxymethyl-7,8-dihydropterin diphosphate (R03503, EC 2.7.6.3). Catalysed by 2-amino-4-hydroxy-6-hydroxymethyldihydropteridine diphosphokinase: AYR52_02370.
9) From the product of step 7: 6-(Hydroxymethyl)-7,8-dihydropterin => Dihydropteroate. Reaction R03066. No gene is listed for this step.
10) From the product of step 8: 6-Hydroxymethyl-7,8-dihydropterin diphosphate => Dihydropteroate. Reaction R03067. No gene is listed for this step.
11) Dihydropteroate => Dihydrofolate. ATP + Dihydropteroate + L-Glutamate <=> ADP + Orthophosphate + Dihydrofolate (R02237, EC 6.3.2.12, 6.3.2.17). Catalysed by dihydrofolate synthase / folylpolyglutamate synthase: AYR52_05525.
12) Dihydrofolate <=> Tetrahydrofolate. Tetrahydrofolate + NAD+ <=> Dihydrofolate + NADH + H+ (R00936, EC 1.5.1.3). Catalysed by dihydrofolate reductase: AYR52_03940. Alternatively: Tetrahydrofolate + NADP+ <=> Dihydrofolate + NADPH + H+ (R00939, EC 1.5.1.3). Catalysed by dihydrofolate reductase: AYR52_03940.

[Further reactions]
* GTP => 2,5-Diamino-6-(5-phospho-D-ribosylamino)pyrimidin-4(3H)-one. GTP + 4 H2O <=> Formate + 2,5-Diamino-6-(5-phospho-D-ribosylamino)pyrimidin-4(3H)-one + 2 Orthophosphate (R00425, EC 3.5.4.25). Catalysed by 3,4-dihydroxy 2-butanone 4-phosphate synthase / GTP cyclohydrolase II: AYR52_10435.
* Precursor Z => Molybdopterin. Precursor Z + 2 Thiocarboxy-[sulfur-carrier protein] <=> Molybdopterin + 2 Sulfur-carrier protein (R09395, EC 2.8.1.12). Catalysed by molybdopterin synthase catalytic subunit: AYR52_09330.
* 7,8-Dihydroneopterin => 7,8-Dihydroxanthopterin. 7,8-Dihydroneopterin + Oxygen <=> 7,8-Dihydroxanthopterin + Formate + Glycolaldehyde (R11037, EC 1.13.11.81). Catalysed by 7,8-dihydroneopterin aldolase/epimerase/oxygenase: AYR52_02365.
* 7,8-Dihydroneopterin <=> 7,8-Dihydromonapterin (R11073, EC 5.1.99.8). Catalysed by 7,8-dihydroneopterin aldolase/epimerase/oxygenase: AYR52_02365.
* Dihydrofolate <=> Folate. Dihydrofolate + NAD+ <=> Folate + NADH + H+ (R02235, EC 1.5.1.3). Catalysed by dihydrofolate reductase: AYR52_03940.
* Folate => Tetrahydrofolate. Tetrahydrofolate + 2 NAD+ <=> Folate + 2 NADH + 2 H+ (R00937, EC 1.5.1.3). Catalysed by dihydrofolate reductase: AYR52_03940.
* Tetrahydrofolate <=> THF-L-glutamate. ATP + Tetrahydrofolate + L-Glutamate <=> ADP + Orthophosphate + THF-L-glutamate (R00942, EC 6.3.2.17). Catalysed by dihydrofolate synthase / folylpolyglutamate synthase: AYR52_05525.
* Folate => Tetrahydrofolate. Tetrahydrofolate + 2 NADP+ <=> Folate + 2 NADPH + 2 H+ (R00940, EC 1.5.1.3). Catalysed by dihydrofolate reductase: AYR52_03940.
* Dihydrofolate <=> Folate. Dihydrofolate + NADP+ <=> Folate + NADPH + H+ (R02236, EC 1.5.1.3). Catalysed by dihydrofolate reductase: AYR52_03940.
* 7,8-Dihydrobiopterin => Tetrahydrobiopterin. Tetrahydrobiopterin + NADP+ <=> 7,8-Dihydrobiopterin + NADPH + H+ (R11765, EC 1.5.1.3). Catalysed by dihydrofolate reductase: AYR52_03940.
* THF-polyglutamate <=> THF-polyglutamate. ATP + THF-polyglutamate(n) + L-Glutamate <=> ADP + Orthophosphate + THF-polyglutamate(n+1) (R04241, EC 6.3.2.17). Catalysed by dihydrofolate synthase / folylpolyglutamate synthase: AYR52_05525.

Name of this pathway: Folate biosynthesis - Loigolactobacillus backii
KEGG pathway lbt00790
Class: Metabolism > Metabolism of cofactors and vitamins
